N(7)-methylguanine-tRNA biosynthesis in Winkia neuii

Class: tRNA modification. Proteins placed by automatic annotation (unreviewed entries).

Member: tRNA (guanine(46)-N(7))-methyltransferase (EC 2.1.1.33). Genes: trmB (CYJ19_04600, A0A2I1IPG1)
  guanosine(46) in tRNA + S-adenosyl-L-methionine = N(7)-methylguanosine(46) in tRNA + S-adenosyl-L-homocysteine [RHEA:42708]
